One subsystem of AGORA2 Bacteroides stercoris ERR2230124, a genome-scale metabolic model of Bacteroides stercoris ERR2230124, version 2.01: 48 reactions and 28 genes.

reaction | equation | compartment | EC | gene rule | PMID
2,3-Cyclic UMP 3-nucleotidohydrolase | 2,3-cyclic UMP(1-) + H2O => 3-UMP(2-) + H+ | cytosol | 3.1.4.16 | ERR2230124.contigs.RAST.CDS.203 | -
2,3-Cyclic CMP 3-nucleotidohydrolase | 2,3-Cyclic CMP + H2O => 3-cmp + H+ | cytosol | 3.1.4.16 | ERR2230124.contigs.RAST.CDS.203 | -
2,3-Cyclic AMP 3-nucleotidohydrolase | 2,3-Cyclic AMP + H2O => 3-AMP(2-) + H+ | cytosol | 3.1.4.16 | ERR2230124.contigs.RAST.CDS.203 | -
2,3-Cyclic GMP 3-nucleotidohydrolase | 2,3-Cyclic GMP + H2O => 3-GMP + H+ | cytosol | 3.1.4.16 | ERR2230124.contigs.RAST.CDS.203 | -
Adenylate Kinase | AMP + ATP <=> 2 ADP | cytosol | 2.7.4.3 | ERR2230124.contigs.RAST.CDS.2943 | -
Adenylate Cyclase | ATP => 3,5-cyclic AMP(1-) + Diphosphate | cytosol | 4.6.1.1 | ERR2230124.contigs.RAST.CDS.2098 or ERR2230124.contigs.RAST.CDS.2098 | -
ADPribose Diphosphatase | ADPribose + H2O => AMP + 2 H+ + alpha-D-Ribose 5-phosphate | cytosol | 3.6.1.13 | ERR2230124.contigs.RAST.CDS.2524 | -
Adenylosuccinate Synthase | L-aspartate + GTP + IMP => N6-(1,2-Dicarboxyethyl)-AMP + GDP + 2 H+ + phosphate | cytosol | 6.3.4.4 | ERR2230124.contigs.RAST.CDS.2030 | -
AMP nucleosidase | AMP + H2O => Adenine + alpha-D-Ribose 5-phosphate | cytosol | 3.2.2.4 | ERR2230124.contigs.RAST.CDS.615 | -
Purine-Nucleoside Phosphorylase (Adenosine) | Adenosine + phosphate <=> Adenine + alpha-D-Ribose 1-phosphate | cytosol | 2.4.2.1 | ERR2230124.contigs.RAST.CDS.1463 or ERR2230124.contigs.RAST.CDS.3348 | -
Purine-Nucleoside Phosphorylase (Xanthosine) | phosphate + xanthosine <=> alpha-D-Ribose 1-phosphate + Xanthine | cytosol | 2.4.2.-, 2.4.2.1 | ERR2230124.contigs.RAST.CDS.3348 or ERR2230124.contigs.RAST.CDS.1463 | -
3, 5-Bisphosphate Nucleotidase | H2O + adenosine 3,5-bismonophosphate(4-) => AMP + phosphate | cytosol | 3.1.3.7, 3.1.3.97 | ERR2230124.contigs.RAST.CDS.1885 | -
ATPcytidine 5-Phosphotransferase | ATP + Cytidine => ADP + CMP + H+ | cytosol | 2.7.1.213, 2.7.1.48 | ERR2230124.contigs.RAST.CDS.1778 or ERR2230124.contigs.RAST.CDS.945 | -
cytidine kinase (GTP) | Cytidine + GTP => CMP + GDP + H+ | cytosol | 2.7.1.213, 2.7.1.48 | ERR2230124.contigs.RAST.CDS.1778 or ERR2230124.contigs.RAST.CDS.945 | -
ITPcytidine 5-phosphotransferase | Cytidine + ITP(3-) => CMP + H+ + IDP(3-) | cytosol | 2.7.4.14 | ERR2230124.contigs.RAST.CDS.3255 or ERR2230124.contigs.RAST.CDS.3216 | -
Cytidylate Kinase (CMP) | ATP + CMP <=> ADP + CDP | cytosol | 2.7.4.14, 2.7.4.25 | ERR2230124.contigs.RAST.CDS.3255 or ERR2230124.contigs.RAST.CDS.3216 | -
Cytidylate Kinase (dCMP) | ATP + dCMP <=> ADP + dCDP | cytosol | 2.7.4.13, 2.7.4.14, 2.7.4.25 | ERR2230124.contigs.RAST.CDS.3255 or ERR2230124.contigs.RAST.CDS.3216 | -
Deoxyguanylate Kinase (dGMP:ATP) | ATP + dGMP <=> ADP + dGDP | cytosol | 2.7.4.12, 2.7.4.13, 2.7.4.8 | ERR2230124.contigs.RAST.CDS.3320 | -
Deoxyuridine Kinase (ATP:Deoxyuridine) | ATP + Deoxyuridine => ADP + dUMP + H+ | cytosol | 2.7.1.145, 2.7.1.21 | ERR2230124.contigs.RAST.CDS.27 | -
Thymidylate Synthase | dUMP + 5,10-Methylenetetrahydrofolate => 7,8-Dihydrofolate + dTMP | cytosol | 2.1.1.45 | ERR2230124.contigs.RAST.CDS.3268 | -
DTMP Kinase | ATP + dTMP => ADP + dTDP | cytosol | 2.7.4.12, 2.7.4.13, 2.7.4.9 | - | -
Nucleoside-Diphosphate Kinase (ATP:dTDP) | ATP + dTDP <=> ADP + dTTP | cytosol | 2.7.4.6 | - | -
Deoxyuridine Phosphorylase | Deoxyuridine + phosphate <=> 2-Deoxy-D-ribose 1-phosphate + uracil | cytosol | 2.4.2.1, 2.4.2.2, 2.4.2.3, 2.4.2.4 | ERR2230124.contigs.RAST.CDS.3348 or ERR2230124.contigs.RAST.CDS.1463 | -
IMP Dehydrogenase | H2O + IMP + NAD+ => H+ + NADH + Xanthosine 5-phosphate | cytosol | 1.1.1.205 | ERR2230124.contigs.RAST.CDS.3118 | -
GMP Synthase | ATP + L-glutamine + H2O + Xanthosine 5-phosphate => AMP + L-glutamate + GMP + 2 H+ + Diphosphate | cytosol | 6.3.5.2 | ERR2230124.contigs.RAST.CDS.2914 | -
Guanylate Kinase (GMP:ATP) | ATP + GMP <=> ADP + GDP | cytosol | 2.7.4.8 | ERR2230124.contigs.RAST.CDS.3320 | -
guanylate kinase (GMPdATP) | dATP + GMP <=> dADP + GDP | cytosol | 2.7.4.8 | ERR2230124.contigs.RAST.CDS.3320 | -
ATP:AMP Phosphotransferase Ec:2.7.4.11 | ATP + dAMP(2-) <=> ADP + dADP | cytosol | 2.7.4.11 | ERR2230124.contigs.RAST.CDS.2943 | -
5-Nucleotidase (GMP) | GMP + H2O => Guanosine + phosphate | cytosol | 3.1.3.5 | ERR2230124.contigs.RAST.CDS.2285 or ERR2230124.contigs.RAST.CDS.2286 or ERR2230124.contigs.RAST.CDS.203 | -
5-Nucleotidase (XMP) | H2O + Xanthosine 5-phosphate => phosphate + xanthosine | cytosol | 3.1.3.5 | ERR2230124.contigs.RAST.CDS.2286 or ERR2230124.contigs.RAST.CDS.203 or ERR2230124.contigs.RAST.CDS.2285 | -
Nucleoside-Diphosphate Kinase (ATP:GDP) | ATP + GDP <=> ADP + GTP | cytosol | 2.7.4.6 | - | -
Nucleoside-Diphosphate Kinase (ATP:UDP) | ATP + UDP <=> ADP + UTP | cytosol | 2.7.4.6 | - | -
CTP Synthase (NH3) | ATP + Ammonium + UTP => ADP + CTP + 2 H+ + phosphate | cytosol | 6.3.4.2 | ERR2230124.contigs.RAST.CDS.1688 | -
ribonucleoside-triphosphate reductase (CTP) | CTP + Reduced thioredoxin => dCTP + H2O + Oxidized thioredoxin | cytosol | 1.17.4.2 | ERR2230124.contigs.RAST.CDS.2475 | -
UTPcytidine 5-phosphotransferase | Cytidine + UTP => CMP + H+ + UDP | cytosol | 2.7.1.48 | ERR2230124.contigs.RAST.CDS.1778 or ERR2230124.contigs.RAST.CDS.945 | -
ribonucleoside-triphosphate reductase (UTP) | Reduced thioredoxin + UTP => dUTP + H2O + Oxidized thioredoxin | cytosol | 1.17.4.2 | ERR2230124.contigs.RAST.CDS.2475 | -
5-Nucleotidase (dAMP) | dAMP(2-) + H2O => 2-deoxyadenosine + phosphate | cytosol | 3.1.3.5, 3.1.3.89 | ERR2230124.contigs.RAST.CDS.2285 or ERR2230124.contigs.RAST.CDS.2286 or ERR2230124.contigs.RAST.CDS.203 | -
5-Nucleotidase (AMP) | AMP + H2O => Adenosine + phosphate | cytosol | 3.1.3.5 | ERR2230124.contigs.RAST.CDS.2286 or ERR2230124.contigs.RAST.CDS.203 or ERR2230124.contigs.RAST.CDS.2285 | -
5-Nucleotidase (dGMP) | dGMP + H2O => Deoxyguanosine + phosphate | cytosol | 3.1.3.5, 3.1.3.89 | ERR2230124.contigs.RAST.CDS.203 or ERR2230124.contigs.RAST.CDS.2286 or ERR2230124.contigs.RAST.CDS.2285 | -
guanosine-3,5-bis(diphosphate) 3-diphosphatase | H2O + Guanosine 3,5-bis(diphosphate) => GDP + Diphosphate | cytosol | 3.1.7.2 | ERR2230124.contigs.RAST.CDS.1391 | -
ribonucleoside-triphosphate reductase (ATP) | ATP + Reduced thioredoxin => dATP + H2O + Oxidized thioredoxin | cytosol | 1.17.4.2 | ERR2230124.contigs.RAST.CDS.2475 | -
ribonucleoside-triphosphate reductase (GTP) | GTP + Reduced thioredoxin => dGTP + H2O + Oxidized thioredoxin | cytosol | 1.17.4.2 | ERR2230124.contigs.RAST.CDS.2475 | -
Nucleoside triphosphate tripolyhydrolase | dGTP + H2O => Deoxyguanosine + triphosphate(5-) | cytosol | 3.1.5.1 | ERR2230124.contigs.RAST.CDS.2760 or ERR2230124.contigs.RAST.CDS.2960 | -
adenylate kinase (Inorganic triphosphate) | AMP + triphosphate(5-) <=> ADP + Diphosphate | cytosol | 2.7.4.3 | ERR2230124.contigs.RAST.CDS.2943 | -
Sulfate Adenylyltransferase | ATP + H+ + sulfate => 5-adenylyl sulfate(2-) + Diphosphate | cytosol | 2.7.7.4 | ERR2230124.contigs.RAST.CDS.1888 or ERR2230124.contigs.RAST.CDS.1889 | -
Adenylyl-Sulfate Kinase | 5-adenylyl sulfate(2-) + ATP => ADP + H+ + Phosphoadenosine phosphosulfate | cytosol | 2.7.1.25 | ERR2230124.contigs.RAST.CDS.1887 | -
Thymidine Kinase (ATP:Thymidine) | ATP + Thymidine => ADP + dTMP + H+ | cytosol | 2.7.1.145, 2.7.1.21 | ERR2230124.contigs.RAST.CDS.27 | -
uridylate kinase (UMP) | ATP + UMP => ADP + UDP | cytosol | 2.7.4.22 | - | -

Subsystem: Nucleotide interconversion